AGORA2 Reyranella soli NBRC 108950: CoA synthesis
Organism: Reyranella soli NBRC 108950
9 reactions and 15 genes.

reaction | equation | compartment | EC | gene rule | PMID
acyl-carrier protein synthase | apoprotein + CoA => acyl carrier protein + H+ + adenosine 3,5-bismonophosphate(4-) | cytosol | 2.7.8.7 | Reyranella_soli_NBRC_108950__.RAST.CDS.2395 | -
2 dehydropantoate 2 reductase | 2-Dehydropantoate + H+ + NADPH <=> NADP+ + (R)-Pantoate | cytosol | 1.1.1.169 | (Reyranella_soli_NBRC_108950__.RAST.CDS.8359 or Reyranella_soli_NBRC_108950__.RAST.CDS.6745) or (Reyranella_soli_NBRC_108950__.RAST.CDS.7321 or Reyranella_soli_NBRC_108950__.RAST.CDS.4067 or Reyranella_soli_NBRC_108950__.RAST.CDS.8002 or Reyranella_soli_NBRC_108950__.RAST.CDS.7799 or Reyranella_soli_NBRC_108950__.RAST.CDS.7320) | -
pantothenate synthase | beta-alanine + ATP + (R)-Pantoate => AMP + H+ + (R)-Pantothenate + Diphosphate | cytosol | 6.3.2.1 | Reyranella_soli_NBRC_108950__.RAST.CDS.6312 | -
Pantothenate Kinase | ATP + (R)-Pantothenate => D-4-Phosphopantothenate + ADP + H+ | cytosol | 2.7.1.33 | Reyranella_soli_NBRC_108950__.RAST.CDS.2050 or Reyranella_soli_NBRC_108950__.RAST.CDS.8204 | -
Phosphopantothenate-Cysteine Ligase | D-4-Phosphopantothenate + ATP + L-cysteine => N-((R)-4-Phosphopantothenoyl)-L-cysteine + AMP + H+ + Diphosphate | cytosol | 6.3.2.-, 6.3.2.5 | Reyranella_soli_NBRC_108950__.RAST.CDS.9551 | -
Phosphopantothenoylcysteine Decarboxylase | N-((R)-4-Phosphopantothenoyl)-L-cysteine + H+ => CO2 + Pantetheine 4-phosphate | cytosol | 4.1.1.36 | Reyranella_soli_NBRC_108950__.RAST.CDS.9551 and Reyranella_soli_NBRC_108950__.RAST.CDS.9551 | -
Phosphopantetheine Adenylyltransferase (Ec 2.7.7.3) | ATP + H+ + Pantetheine 4-phosphate => Dephospho-CoA + Diphosphate | cytosol | - | Reyranella_soli_NBRC_108950__.RAST.CDS.7944 or Reyranella_soli_NBRC_108950__.RAST.CDS.3542 | -
Dephospho Coenzyme A Kinase | ATP + Dephospho-CoA => ADP + CoA + H+ | cytosol | 2.7.1.24 | Reyranella_soli_NBRC_108950__.RAST.CDS.6909 | -
(R)-4-Phosphopantothenate:L-Cysteine Ligase Ec:6.3.2.5 | D-4-Phosphopantothenate + CTP + L-cysteine => N-((R)-4-Phosphopantothenoyl)-L-cysteine + CMP + H+ + Diphosphate | cytosol | 6.3.2.5 | Reyranella_soli_NBRC_108950__.RAST.CDS.9551 | -

Genes: Reyranella_soli_NBRC_108950__.RAST.CDS.2395, Reyranella_soli_NBRC_108950__.RAST.CDS.6909, Reyranella_soli_NBRC_108950__.RAST.CDS.8359, Reyranella_soli_NBRC_108950__.RAST.CDS.6745, Reyranella_soli_NBRC_108950__.RAST.CDS.7321, Reyranella_soli_NBRC_108950__.RAST.CDS.4067, Reyranella_soli_NBRC_108950__.RAST.CDS.8002, Reyranella_soli_NBRC_108950__.RAST.CDS.7799, Reyranella_soli_NBRC_108950__.RAST.CDS.7320, Reyranella_soli_NBRC_108950__.RAST.CDS.6312, Reyranella_soli_NBRC_108950__.RAST.CDS.2050, Reyranella_soli_NBRC_108950__.RAST.CDS.8204, Reyranella_soli_NBRC_108950__.RAST.CDS.9551, Reyranella_soli_NBRC_108950__.RAST.CDS.7944, Reyranella_soli_NBRC_108950__.RAST.CDS.3542